Pathway: DNA replication - Corynebacterium wankanglinii
KEGG pathway cwk03030
Organism: Corynebacterium wankanglinii (Prokaryotes > Bacteria > Actinomycetota > Corynebacterium)
The steps and any description are KEGG's general ones. This genome's genes are matched to them by orthology.
Class: Genetic Information Processing > Replication and repair

## Genes
  IA203_04115: 3'-5' exonuclease [K02342; EC 2.7.7.7]
  IA203_05590: 3'-5' exonuclease [K02342; EC 2.7.7.7]
  IA203_08050: DNA polymerase III subunit epsilon [K02342; EC 2.7.7.7]
  IA203_01300: DNA polymerase III subunit gamma and tau [K02343; EC 2.7.7.7]
  IA203_01585: DNA polymerase III subunit delta' [K02341; EC 2.7.7.7]
  dnaN (IA203_00650): DNA polymerase III subunit beta [K02338; EC 2.7.7.7]
  dnaB (IA203_09890): replicative DNA helicase [K02314; EC 5.6.2.3]
  IA203_00085: single-stranded DNA-binding protein [K03111]
  IA203_09530: hypothetical protein [K03111]
  IA203_08540: bifunctional RNase H/acid phosphatase [K22316; EC 3.1.26.4, 3.1.3.73]
  IA203_07840: ribonuclease HII [K03470; EC 3.1.26.4]
  polA (IA203_05970): DNA polymerase I [K02335; EC 2.7.7.7]
  ligA (IA203_05595): NAD-dependent DNA ligase LigA [K01972; EC 6.5.1.2]
